A KEGG organism pathway
Organism: Alnus glutinosa (common alder) (Eukaryotes > Plants > Eudicots > Birch family)
The steps and any description are KEGG's general ones. This genome's genes are matched to them by orthology.

Reaction sequence 1
Step 1: L-Glutamate => 4-Aminobutanoate. L-Glutamate <=> 4-Aminobutanoate + CO2 (R00261, EC 4.1.1.15). Catalysed by glutamate decarboxylase: 133858741, 133859462, 133865997.
Step 2: 4-Aminobutanoate <=> Succinate semialdehyde. 4-Aminobutanoate + Pyruvate <=> Succinate semialdehyde + L-Alanine (R10178, EC 2.6.1.96). Catalysed by 4-aminobutyrate---pyruvate transaminase: 133861667.
Step 3: Succinate semialdehyde => Succinate. Succinate semialdehyde + NAD+ + H2O <=> Succinate + NADH + H+ (R00713, EC 1.2.1.24). Catalysed by succinate-semialdehyde dehydrogenase, mitochondrial: 133858343, 133875166.

Reaction sequence 2 (genes listed for only part of it)
Step 1: Acetyl-CoA <=> Acetoacetyl-CoA. 2 Acetyl-CoA <=> CoA + Acetoacetyl-CoA (R00238, EC 2.3.1.9). Catalysed by acetyl-CoA C-acetyltransferase: 133861554, 133868077.
Step 2: Acetoacetyl-CoA + Acetyl-CoA => (S)-3-Hydroxy-3-methylglutaryl-CoA. (S)-3-Hydroxy-3-methylglutaryl-CoA + CoA <=> Acetyl-CoA + H2O + Acetoacetyl-CoA (R01978, EC 2.3.3.10). Catalysed by hydroxymethylglutaryl-CoA synthase: 133854223, 133854242, 133861814.
Step 3: (S)-3-Hydroxy-3-methylglutaryl-CoA => Acetoacetate + Acetyl-CoA. (S)-3-Hydroxy-3-methylglutaryl-CoA <=> Acetyl-CoA + Acetoacetate (R01360, EC 4.1.3.4). Catalysed by hydroxymethylglutaryl-CoA lyase: 133874152, 133878089.
Step 4: Acetoacetate <=> (R)-3-Hydroxybutanoate. Reaction R01361. No gene is listed for this step.
Step 5: From the product of step 3: Acetoacetate => Acetone. Reaction R01366. No gene is listed for this step.

Further reactions
- Pyruvate => (S)-2-Acetolactate. (S)-2-Acetolactate + CO2 <=> 2 Pyruvate (R00226, EC 2.2.1.6). Catalysed by acetolactate synthase I/II/III large subunit: 133874975; acetolactate synthase I/III small subunit: 133851721, 133875775.
- Butanoic acid => Butanoyl-CoA. ATP + Butanoic acid + CoA <=> AMP + Diphosphate + Butanoyl-CoA (R01176, EC 6.2.1.2). Catalysed by acetate/butyrate---CoA ligase: 133881215.
- Crotonoyl-CoA <=> (S)-3-Hydroxybutanoyl-CoA. (S)-3-Hydroxybutanoyl-CoA <=> Crotonoyl-CoA + H2O (R03026, EC 4.2.1.17). Catalysed by enoyl-CoA hydratase: 133868816.
- (S)-3-Hydroxybutanoyl-CoA <=> Acetoacetyl-CoA. (S)-3-Hydroxybutanoyl-CoA + NADP+ <=> Acetoacetyl-CoA + NADPH + H+ (R01976, EC 1.1.1.157). Catalysed by 3-hydroxybutyryl-CoA dehydrogenase: 133875668.
- 2-Oxoglutarate => 2-Hydroxyglutarate. 2-Hydroxyglutarate + FAD <=> 2-Oxoglutarate + FADH2 (R03534, EC 1.1.99.2). Catalysed by 2-hydroxyglutarate dehydrogenase: 133872518.
- 4-Hydroxybutanoic acid <=> Succinate semialdehyde. 4-Hydroxybutanoic acid + NADP+ <=> Succinate semialdehyde + H+ + NADPH (R09281, EC 1.1.1.-). Catalysed by glyoxylate/succinic semialdehyde reductase: 133852026, 133863615.

The pathway described above: Butanoate metabolism - Alnus glutinosa (common alder)
KEGG pathway aglu00650
Class: Metabolism > Carbohydrate metabolism

Modules complete in this genome
- GABA (gamma-Aminobutyrate) shunt (M00027)
